Protein neddylation in Struthidea cinerea

Class: Protein modification. Proteins placed by automatic annotation (unreviewed entries).

Other members. Genes: Uba3 (STRCIN_R13862, A0A7K8EYL4), Nae1 (STRCIN_R01085, A0A7K8FNF2)
